DTTP biosynthesis in Aquabacterium olei

Class: Pyrimidine metabolism. Proteins placed by automatic annotation (unreviewed entries).

Member: thymidylate synthase (EC 2.1.1.45). Genes: thyA (DEH84_10675, A0A2U8FSQ4)
  dUMP + (6R)-5,10-methylene-5,6,7,8-tetrahydrofolate = 7,8-dihydrofolate + dTMP [RHEA:12104]
